Vitamins and Cofactor Biosynthesis in Anaerosporomusa subterranea RU4
Subsystem of EMBL GEMs Anaerosporomusa subterranea RU4, a genome-scale metabolic model of Anaerosporomusa subterranea RU4. It holds 7 reactions and 5 genes.
The model file names no subsystems; reactions are grouped by the subsystem or pathway that their identifiers have in BiGG, VMH, KEGG or MetaCyc, so a group may be only a fragment of its pathway.

reaction | equation | compartment | EC | gene rule | PMID
ACPS: Acyl Carrier Protein Synthase | Coenzyme A + H2O -> 2 H+ + Pantetheine 4'-phosphate + Adenosine 3',5'-bisphosphate | cytosol | 3.6.1.- | WP_082816980.1 | -
HMPK2: Hydroxymethylpyrimidine kinase (CTP) | 4-Amino-5-hydroxymethyl-2-methylpyrimidine + CTP -> 4-Amino-2-methyl-5-phosphomethylpyrimidine + CDP + H+ | cytosol | - | WP_066239539.1 | -
HMPK3: Hydroxymethylpyrimidine kinase (UTP) | 4-Amino-5-hydroxymethyl-2-methylpyrimidine + UTP -> 4-Amino-2-methyl-5-phosphomethylpyrimidine + H+ + UDP | cytosol | - | WP_066239539.1 | -
HMPK4: Hydroxymethylpyrimidine kinase (GTP) | 4-Amino-5-hydroxymethyl-2-methylpyrimidine + GTP -> 4-Amino-2-methyl-5-phosphomethylpyrimidine + GDP + H+ | cytosol | - | WP_066239539.1 | -
PPNCL: Phosphopantothenate-cysteine ligase | D-4'-Phosphopantothenate + CTP + L-Cysteine -> N-((R)-4-Phosphopantothenoyl)-L-cysteine + CDP + H+ + Phosphate | cytosol | 6.3.2.5 | WP_066239141.1 | -
CPPPGOAN2: Oxygen Independent coproporphyrinogen-III oxidase | 2 S-Adenosyl-L-methionine + Coproporphyrinogen III + 2 Nicotinamide adenine dinucleotide phosphate - reduced + 2 Ferredoxin (oxidized form 4:2) -> 2 CO2 + 2 5'-Deoxyadenosine + 2 H+ + 2 L-Methionine + 2 Nicotinamide adenine dinucleotide phosphate + Protoporphyrinogen IX + 2 Ferredoxin (reduced form 4:2) | cytosol | - | WP_066238547.1 | -
MECDPDH4: 2C-methyl-D-erythritol 2,4 cyclodiphosphate dehydratase | 2-C-methyl-D-erythritol 2,4-cyclodiphosphate + H+ + Ferredoxin (reduced form 4:2) -> 1-hydroxy-2-methyl-2-(E)-butenyl 4-diphosphate + H2O + Ferredoxin (oxidized form 4:2) | cytosol | - | WP_066239267.1 | -